Amino acids and related molecules in Streptosporangium subroseum CGMCC 4 2132
Subsystem of EMBL GEMs Streptosporangium subroseum CGMCC 4 2132, a genome-scale metabolic model of Streptosporangium subroseum CGMCC 4 2132. It holds 12 reactions and 9 genes.
The model file names no subsystems; reactions are grouped by the subsystem or pathway that their identifiers have in BiGG, VMH, KEGG or MetaCyc, so a group may be only a fragment of its pathway.

reaction | equation | compartment | EC | gene rule | PMID
APATi: Tetrahydrodipicolinate acetyltransferase | Acetyl-CoA + H2O + 2,3,4,5-Tetrahydrodipicolinate → CoA + N Acetyl L 2 amino 6 oxopimelate | cytosol | 2.3.1.-, 2.3.1.89 | - | -
APTA1i: Acetyl L L diaminopimelate aminotransferase | L-Glutamate + N Acetyl L 2 amino 6 oxopimelate → 2-Oxoglutarate + N6 Acetyl LL 2 6 diaminopimelate | cytosol | - | WP_089210656.1 | -
ADPDA: N6 acetyl LL 2 6 diaminoheptanedioate amidohydrolase | H2O + N6 Acetyl LL 2 6 diaminopimelate ⇌ LL-2,6-Diaminoheptanedioate + Acetate | cytosol | - | WP_089212188.1 | -
ORNTA_1: Ornithine transaminase | 2-Oxoglutarate + L Ornithine → L-Glutamate + L-Glutamate 5-semialdehyde | cytosol | 2.6.1.13 | WP_089209408.1 | -
ORNTAC_1: Ornithine transacetylase | N2-Acetyl-L-ornithine + L-Glutamate ⇌ N-Acetyl-L-glutamate + L Ornithine | cytosol | 2.3.1.35 | - | -
DAAOP: D alanyl aminopeptidase | D-Alanyl-D-alanine + H2O → 2 D-Alanine | extracellular space | 3.4.13.22 | WP_089208506.1 | -
DHAD3: Dihydroxy acid dehydratase  2 3 dihydroxy 3 methylpentanoate | (R)-2,3-Dihydroxy-3-methylpentanoate → H2O + R 2 Oxo 3 methylpentanoate | cytosol | - | WP_089212609.1 | -
ILEDHr: Isoleucine dehydrogenase | H2O + L-Isoleucine + NAD+ ⇌ H+ + NADH + Ammonium + R 2 Oxo 3 methylpentanoate | cytosol | 1.4.1.20, 1.4.1.9 | WP_089211171.1 | -
GGTAe2: Gamma glutamyltransferase | Reduced glutathione + H2O ⇌ Cys-Gly + L-Glutamate | extracellular space | 3.4.19, 3.4.19.13 | WP_089210791.1 | -
IZPN_1: Imidazolonepropionase | H2O + 4-Imidazolone-5-propanoate → N-Formimidoyl-L-glutamate | cytosol | 3.5.2, 3.5.2.7 | WP_089208018.1 | -
RHCYS: 5 deoxyribos 5 ylhomocysteinase | H2O + S-Ribosyl-L-homocysteine → L-Homocysteine + D-Ribose | cytosol | 4.4.1.21 | - | -
TRPAS1: Tryptophanase  L cysteine | L-Cysteine + H2O → H+ + Hydrogen sulfide + Ammonium + Pyruvate | cytosol | 4.4.1.1, 4.4.1.28, 4.4.1.8 | WP_089205131.1 | -

Genes: WP_089212188.1, WP_089210656.1, WP_089208506.1, WP_089212609.1, WP_089210791.1, WP_089211171.1, WP_089208018.1, WP_089209408.1, WP_089205131.1